Organism: Arabidopsis thaliana
Source: MapMan bin assignment (PLAZA 5.0)

Cuticular lipid formation (42):
AT1G02190, AT1G72110, AT2G37700, AT2G38995, AT2G43255, AT3G49190, AT3G49200, AT3G49210, AT5G08250, AT5G16350, AT5G53380, CB5-A, CB5-B, CB5-C, CB5-D, CB5-E, CBR, CER1, CER3, CER4, CYP77A4, CYP77A6, CYP77A9, CYP86A1, CYP86A2,
CYP86A4, CYP86A7, CYP86A8, CYP86B1, CYP96A15, FAR1, FAR5, FAR7, FOP1, GPAT4, GPAT5, GPAT6, GPAT7, GPAT8, HTH, UNE9, WSD1

Alkyl-hydrocinnamate biosynthesis (3):
- FACT (HXXXD-type acyl-transferase family protein)
- RWP1 (HXXXD-type acyl-transferase family protein)
- DCF (HXXXD-type acyl-transferase family protein)

Biosynthesis regulation (5):
- SHN3 (Integrase-type DNA-binding superfamily protein)
- SHN2 (Integrase-type DNA-binding superfamily protein)
- AT2G33510 (ATP-dependent RNA helicase)
- AT1G28070 (ATP-dependent RNA helicase)
- SHN1 (Integrase-type DNA-binding superfamily protein)

Export (6):
ABCG11, ABCG12, ABCG13, ABCG15, ABCG32, LTPG1

Polyester biosynthesis (10):
- AT4G24140 (alpha/beta-Hydrolases superfamily protein)
- AT5G17780 (alpha/beta-Hydrolases superfamily protein)
- AT5G41900 (alpha/beta-Hydrolases superfamily protein)
- AT4G28780 (GDSL-like Lipase/Acylhydrolase superfamily protein)
- AT5G18430 (GDSL-like Lipase/Acylhydrolase superfamily protein)
- AT5G17720 (alpha/beta-Hydrolases superfamily protein)
- AT5G33370 (GDSL-like Lipase/Acylhydrolase superfamily protein)
- LTL1 (Li-tolerant lipase 1)
- BDG1 (alpha/beta-Hydrolases superfamily protein)
- PEL3 (HXXXD-type acyl-transferase family protein)

MapMan bin: Cell wall organisation > cutin and suberin
Identifier: 21.9
Parent bin: Cell wall organisation
Child terms with annotated genes: Cell wall organisation > cutin and suberin > cuticular lipid formation (42); Cell wall organisation > cutin and suberin > alkyl-hydrocinnamate biosynthesis (3); Cell wall organisation > cutin and suberin > biosynthesis regulation (5); Cell wall organisation > cutin and suberin > export (6); Cell wall organisation > cutin and suberin > cutin polyester biosynthesis (10)
